Salmonella infection - Balearica regulorum gibbericeps (East African grey crowned-crane)
KEGG pathway breg05132
Organism: Balearica regulorum gibbericeps (East African grey crowned-crane) (Eukaryotes > Animals > Birds > other Neoaves)
The steps and any description are KEGG's general ones. This genome's genes are matched to them by orthology.
Class: Human Diseases > Infectious disease: bacterial

Salmonella infection usually presents as a self-limiting gastroenteritis or the more severe typhoid fever and bacteremia. The common disease-causing Salmonella species in human is a single species, Salmonella enterica, which has numerous serovars. Following intestinal colonization Salmonella inject effector proteins into the host cells using a type III secretion system (T3SS), T3SS1. Then a small group of effector proteins induce rearrangement of the actin cytoskeleton resulting in membrane ruffles and rapid internalization of the bacteria.The T3SS2 is responsible for translocating effector proteins that direct Salmonella-containing vacuole (SCV) maturation. The majority of the bacteria are known to survive and replicate in SCV.

Interactions and regulation (reference wiring, genes placed by orthology)
* Key: -> activation, -| inhibition, => induced expression, =| repressed expression, --- binding, -+- dissociation, ..> indirect effect, -/- lost interaction, ... state change.
* RAB5A/RAB5C --- PIK3C3
* RAB7A/RAB7B --- RILP
* RILP --- the complex of DYNC1H1 group (DYNC1H1, DYNC2H1, DYNC1I1, DYNC1I2, DYNC1LI2, DYNC1LI1, DYNC2LI1, DYNLL2, DYNLRB1, DYNLRB2, DYNLT3, DYNLT1, 104631883 [DYNLL], 104636110 [DYNLL], 104641864 [DYNLL]) + DCTN1 group (DCTN1, DCTN3, DCTN4, DCTN5, DCTN6, ACTR1A, ACTR10)
* the complex of DYNC1H1 group + DCTN1 group --- the complex of 104632821 [TUBA] group (104632821 [TUBA], 104632956 [TUBA], 104638551 [TUBA], 104640112 [TUBA], 104641522 [TUBA]) + TUBB1 group (TUBB1, TUBB4B, TUBB, TUBB6)
* RAB7A/RAB7B --- FYCO1
* FYCO1 --- KIF5C group (KIF5C, KIF5B, KLC1, KLC4)
* KIF5C group --- the complex of 104632821 [TUBA] group + TUBB1 group
* ARL8A/ARL8B/104632389 [ARL8] --- PLEKHM2
* PLEKHM2 -> KIF5C group
* PLEKHM2 -| RAB9A/RAB9B
* RAB9A/RAB9B -> M6PR (indirect effect)
* RAB9A/RAB9B --- GCC2
* PFN4/PFN3/PFN2 -> ACTG1/ACTB/104632918 [ACTB_G1] (indirect effect)
* RALA -> the complex of EXOC2 + EXOC5
* CDC42 -> NOD1; PAK1/PAK3 (indirect effect)
* PAK1/PAK3 -> MYO6; RAF1 (phosphorylation)
* MYO6 -> PIK3CD group (PIK3CD, PIK3CA, PIK3CB, PIK3CG, PIK3C2A) (indirect effect)
* PIK3CD group is linked to CYTH4/CYTH3 via Phosphatidylinositol-3,4,5-trisphosphate
* PIK3CD group is linked to SNX9/SNX33 via 1-Phosphatidyl-1D-myo-inositol 3,4-bisphosphate
* SNX9/SNX33 -> WASL; DNM2 (indirect effect)
* CYTH4/CYTH3 -> ARF6
* ARF6 -> ARF1
* ARF1 -> the complex of WASF3 + ABI1 + NCKAP1 + CYFIP1/CYFIP2
* the complex of WASF3 + ABI1 + NCKAP1 + CYFIP1/CYFIP2 -> ACTR2 group (ACTR2, ACTR3B, ACTR3, ARPC5, ARPC3, ARPC1A, ARPC1B, ARPC2)
* ACTR2 group -> ACTG1/ACTB/104632918 [ACTB_G1]
* RAF1 -> MAP2K1/MAP2K2 (phosphorylation)
* MAP2K1/MAP2K2 -> MAPK1 (phosphorylation)
* MAPK1 -> JUN
* JUN => IL1B; IL6; 104631187 [IL8]/104632443 [IL8]
* NOD1 -> RIPK2/104644152 [RIPK2]
* RIPK2/104644152 [RIPK2] -> NFKB1 (indirect effect)
* NFKB1 => IL1B; IL6; 104631187 [IL8]/104632443 [IL8]
* RHOG -> ELMO2
* RHOA -> NOD1 (indirect effect)
* RAC1 -> NOD1; PAK1/PAK3 (indirect effect)
* RAC1 -> the complex of WASF3 + ABI1 + NCKAP1 + CYFIP1/CYFIP2
* HSP90AA1/HSP90AB1/HSP90B1 -> RIPK2/104644152 [RIPK2]
* CSE1L -> KPNA1/KPNA3/KPNA4
* KPNA1/KPNA3/KPNA4 -> NFKB1
* the complex of LY96 + TLR4 -> the complex of MYD88 + TIRAP
* the complex of MYD88 + TIRAP -> IRAK4
* IRAK4 -> TRAF6
* TRAF6 -> the complex of MAP3K7 + TAB1/TAB2/TAB3
* the complex of MAP3K7 + TAB1/TAB2/TAB3 -> the complex of IKBKB + CHUK; MAP2K3/MAP2K6; MAP2K4 (phosphorylation)
* the complex of IKBKB + CHUK phosphorylates NFKBIA
* NFKBIA -+- NFKB1
* MAP2K4 -> MAPK10/MAPK8/MAPK9 (phosphorylation)
* MAPK10/MAPK8/MAPK9 -> JUN (phosphorylation)
* MAP2K3/MAP2K6 -> MAPK1; MAPK12 group (MAPK12, MAPK13, MAPK11, MAPK14) (phosphorylation)
* MAPK12 group -> JUN
* the complex of 104633066 [TLR2]/104642331 [TLR2] + 104638437 [TLR6] -> the complex of MYD88 + TIRAP
* the complex of MYD88 + TIRAP -> IRAK4
* the complex of SKP1 + FBXO22 -> NFKBIA (ubiquitination)
* TLR5 -> MYD88
* MYD88 -> IRAK4
* HRAS -> RAF1
* CTNNB1 -> TCF7L2/LEF1
* 104630471 [TNFRSF1A] -> the complex of TRADD + TRAF2 + RIPK1 + BIRC2
* the complex of TRADD + TRAF2 + RIPK1 + BIRC2 -> the complex of MAP3K7 + TAB1/TAB2/TAB3; FADD
* FADD -> CASP8/104630662 [CASP8]
* CASP8/104630662 [CASP8] -> CASP3; CASP7/104639624 [CASP7]
* GAPDH -> the complex of TRADD + TRAF2 + RIPK1 + BIRC2
* RHOB/RHOH -> AKT2/AKT3/AKT1 (indirect effect)
* AKT2/AKT3/AKT1 -| CASP3 (indirect effect)
* TRAF6 -| BCL2 (indirect effect)
* TRAF6 -> BAK1 (indirect effect)
* BAK1 -> CYCS/104639532 [CYC] (indirect effect)
* TNFSF10 -> 104632616 [TNFRSF10A_B]
* 104632616 [TNFRSF10A_B] -> FADD
* NAIP -> NLRC4
* NLRC4 -> 104640475 [CASP1]
* 104640475 [CASP1] -> 104640475 [CASP1] (indirect effect)
* 104640475 [CASP1] -> IL18; IL1B
* AKT2/AKT3/AKT1 -| 104640475 [CASP1] (indirect effect)
* NLRP3/NLRP6 -> 104640475 [CASP1]
* RAC1 -> 104640475 [CASP1] (indirect effect)
* 104640475 [CASP1] -> 104640475 [CASP1] (indirect effect)

Genes
* MAP2K2 (104629471): dual specificity mitogen-activated protein kinase kinase 2 [K04369; EC 2.7.12.2]
* DCTN3 (104629730): dynactin subunit 3 [K10425]
* RIPK1 (104629950): receptor-interacting serine/threonine-protein kinase 1 [K02861; EC 2.7.11.1]
* HSP90B1 (104630040): endoplasmin [K09487]
* IKBKB (104630091): inhibitor of nuclear factor kappa-B kinase subunit beta [K07209; EC 2.7.11.10]
* ARPC1A (104630434): actin-related protein 2/3 complex subunit 1A [K05757]
* GAPDH (104630467): glyceraldehyde-3-phosphate dehydrogenase [K00134; EC 1.2.1.12]
* FBXO22 (104630469): F-box only protein 22 [K10302]
* 104630471: tumor necrosis factor receptor superfamily member 1A-like [K03158]
* GCC2 (104630542): GRIP and coiled-coil domain-containing protein 2 [K20282]
* MYL10 (104630578): myosin regulatory light chain 10 [K12756]
* RAC1 (104630597): ras-related C3 botulinum toxin substrate 1 [K04392]
* ARPC3 (104630650): actin-related protein 2/3 complex subunit 3 [K05756]
* 104630662: caspase-8-like [K04398; EC 3.4.22.61]
* ABI1 (104630735): abl interactor 1 [K23649]
* PFN4 (104630818): profilin-4 [K05759]
* TUBB1 (104630856): tubulin beta-1 chain isoform X1 [K07375]
* SKP1 (104630859): S-phase kinase-associated protein 1 [K03094]
* ACTG1 (104630864): actin, cytoplasmic 1 [K05692]
* IL18 (104630922): interleukin-18 [K05482]
* NAIP (104631059): baculoviral IAP repeat-containing protein 1 [K12807]
* HRAS (104631064): GTPase HRas [K02833]
* DYNLT3 (104631086): dynein light chain Tctex-type 3 [K10420]
* 104631187: interleukin 8 [K10030]
* WASL (104631198): neural Wiskott-Aldrich syndrome protein [K23612]
* ACTB (104631241): LOW QUALITY PROTEIN: actin, cytoplasmic 1-like [K05692]
* DYNLRB1 (104631273): dynein light chain roadblock-type 1 [K10419]
* DYNLT1 (104631372): dynein light chain Tctex-type 1/3 [K10420]
* MYL12B (104631451): myosin regulatory light chain 12 [K12757]
* ARF6 (104631810): ADP-ribosylation factor 6 [K07941]
* RAB9A (104631859): ras-related protein Rab-9A [K07899]
* PIK3C2A (104631875): LOW QUALITY PROTEIN: phosphatidylinositol 4-phosphate 3-kinase C2 domain-containing subunit alpha [K00923; EC 2.7.1.154]
* 104631883: dynein light chain LC8-type [K10418]
* CASP7 (104631935): caspase-7 [K04397; EC 3.4.22.60]
* VPS39 (104632100): vam6/Vps39-like protein [K20183]
* 104632389: ADP-ribosylation factor-like protein 8B [K07955]
* NCKAP1 (104632433): nck-associated protein 1 [K05750]
* 104632443: interleukin 8 [K10030]
* AKT2 (104632555): RAC-beta serine/threonine-protein kinase [K04456; EC 2.7.11.1]
* RILP (104632568): LOW QUALITY PROTEIN: rab-interacting lysosomal protein [K13883]
* DCTN5 (104632594): dynactin subunit 5 [K10427]
* 104632616: tumor necrosis factor receptor superfamily member 10A-like [K04722]
* TAB1 (104632639): TGF-beta-activated kinase 1 and MAP3K7-binding protein 1 [K04403]
* RAF1 (104632729): RAF proto-oncogene serine/threonine-protein kinase-like [K04366; EC 2.7.11.1]
* 104632821: tubulin alpha [K07374]
* FADD (104632863): LOW QUALITY PROTEIN: FAS-associated death domain protein [K02373]
* MYO6 (104632910): unconventional myosin-VI [K10358]
* 104632918: actin, cytoplasmic type 5 isoform X1 [K05692]
* PFN3 (104632924): profilin-3 [K05759]
* 104632956: tubulin alpha [K07374]
* 104633066: toll-like receptor 2 type-1 [K10159]
* DYNC2LI1 (104633139): LOW QUALITY PROTEIN: cytoplasmic dynein 2 light intermediate chain 1 [K10417]
* MLKL (104633306): mixed lineage kinase domain-like protein [K08849; EC 2.7.11.1]
* DCTN4 (104633350): dynactin subunit 4 isoform X1 [K10426]
* ARL8A (104633374): ADP-ribosylation factor-like protein 8A [K07955]
* BIRC2 (104633402): baculoviral IAP repeat-containing protein 2/3 [K16060]
* IRAK4 (104633553): LOW QUALITY PROTEIN: interleukin-1 receptor-associated kinase 4 [K04733; EC 2.7.11.1]
* RHOB (104633556): Ras homolog gene family, member B [K07856]
* RHOG (104633642): Ras homolog gene family, member G [K07863]
* NLRP3 (104633682): NACHT, LRR and PYD domains-containing protein 3 [K12800]
* MAPK10 (104633724): mitogen-activated protein kinase 10 [K04440; EC 2.7.11.24]
* PTPRC (104633731): receptor-type tyrosine-protein phosphatase C [K06478; EC 3.1.3.48]
* MYD88 (104633883): myeloid differentiation primary response protein MyD88 [K04729]
* VPS11 (104633934): vacuolar protein sorting-associated protein 11 homolog [K20179]
* RAB5A (104634026): ras-related protein Rab-5A isoform X1 [K07887]
* WASF3 (104634036): wiskott-Aldrich syndrome protein family member 3 isoform X1 [K06083]
* BCL2 (104634110): apoptosis regulator Bcl-2 [K02161]
* ACTR1A (104634124): LOW QUALITY PROTEIN: alpha-centractin [K16575]
* PAK1 (104634174): serine/threonine-protein kinase PAK 1 [K04409; EC 2.7.11.1]
* IL6 (104634214): interleukin-6 [K05405]
* PAK3 (104634270): serine/threonine-protein kinase PAK 3 isoform X1 [K05733; EC 2.7.11.1]
* NLRP6 (104634393): NACHT, LRR and PYD domains-containing protein 3-like [K12800]
* DYNC1LI2 (104634406): cytoplasmic dynein 1 light intermediate chain 2 [K10416]
* CYTH4 (104634578): cytohesin-4 [K18441]
* TLR5 (104634724): toll-like receptor 5 [K10168]
* TUBB4B (104634764): tubulin beta [K07375]
* RHOJ (104634850): rho-related GTP-binding protein RhoJ [K07864]
* RHOG (104634904): rho-related GTP-binding protein RhoG isoform X1 [K07863]
* DNM2 (104634911): dynamin-2 [K23484; EC 3.6.5.5]
* DCTN6 (104634934): dynactin subunit 6 [K10428]
* TNFSF10 (104635047): tumor necrosis factor ligand superfamily member 10 [K04721]
* M6PR (104635145): cation-dependent mannose-6-phosphate receptor [K10089]
* TUBB (104635215): tubulin beta [K07375]
* NOD1 (104635435): nucleotide-binding oligomerization domain-containing protein 1 [K08727]
* 104635449: myosin regulatory light chain 12 [K12757]
* DYNC2H1 (104635463): cytoplasmic dynein 2 heavy chain 1 [K10414]
* PIK3CG (104635481): phosphatidylinositol 4,5-bisphosphate 3-kinase catalytic subunit gamma isoform [K21289; EC 2.7.1.153]
* AKT3 (104635541): RAC-gamma serine/threonine-protein kinase [K04456; EC 2.7.11.1]
* FYCO1 (104635716): LOW QUALITY PROTEIN: FYVE and coiled-coil domain-containing protein 1-like [K21954]
* RAB9B (104635751): ras-related protein Rab-9B [K07900]
* KPNA3 (104635767): importin subunit alpha-4 [K23583]
* KPNA4 (104635909): importin subunit alpha-3 [K23583]
* DCTN1 (104635965): dynactin subunit 1 [K04648]
* 104636110: dynein light chain LC8-type [K10418]
* PIK3CD (104636125): LOW QUALITY PROTEIN: phosphatidylinositol 4,5-bisphosphate 3-kinase catalytic subunit delta isoform [K00922; EC 2.7.1.153]
* MAPK12 (104636179): mitogen-activated protein kinase 12 [K04441; EC 2.7.11.24]
* EXOC2 (104636256): exocyst complex component 2 [K17637]
* CTNNB1 (104636594): catenin beta-1 [K02105]
* MAP2K3 (104636685): dual specificity mitogen-activated protein kinase kinase 3 [K04432; EC 2.7.12.2]
* JUN (104636702): transcription factor AP-1 [K04448]
* KLC1 (104636711): kinesin light chain [K10407]
* PIK3CA (104636734): LOW QUALITY PROTEIN: phosphatidylinositol 4,5-bisphosphate 3-kinase catalytic subunit alpha isoform [K00922; EC 2.7.1.153]
* TLR4 (104636809): toll-like receptor 4 [K10160]
* DYNC1LI1 (104636834): cytoplasmic dynein 1 light intermediate chain 1 [K10416]
* TUBB6 (104636900): tubulin beta [K07375]
* HSP90AA1 (104636905): heat shock protein HSP 90-alpha [K04079]
* DYNC1H1 (104636906): LOW QUALITY PROTEIN: cytoplasmic dynein 1 heavy chain 1 [K10413]
* KPNA1 (104637014): importin subunit alpha-5 [K23940]
* BAK1 (104637035): bcl-2 homologous antagonist/killer [K14021]
* CASP8 (104637070): caspase-8 [K04398; EC 3.4.22.61]
* ACTR3B (104637129): actin-related protein 3B [K18584]
* CYFIP1 (104637219): cytoplasmic FMR1 interacting protein [K05749]
* PIK3CB (104637393): phosphatidylinositol 4,5-bisphosphate 3-kinase catalytic subunit beta isoform [K00922; EC 2.7.1.153]
* HSP90AB1 (104637428): heat shock protein HSP 90-beta isoform X1 [K04079]
* DYNC1I1 (104637522): dynein cytoplasmic 1 intermediate chain [K10415]
* FHOD1 (104637852): FH1/FH2 domain-containing protein 1 [K23938]
* MAPK13 (104637918): mitogen-activated protein kinase 13 [K04441; EC 2.7.11.24]
* LEF1 (104637927): lymphoid enhancer-binding factor 1 [K04492]
* PIK3C3 (104637959): phosphatidylinositol 3-kinase catalytic subunit type 3 [K00914; EC 2.7.1.137]
* DYNLRB2 (104637981): dynein light chain roadblock-type 2 [K10419]
* MYL9 (104638047): myosin regulatory light chain 9 [K12755]
* NFKBIA (104638129): NF-kappa-B inhibitor alpha [K04734]
* PLEKHM2 (104638240): pleckstrin homology domain-containing family M member 2 [K15348]
* LY96 (104638289): lymphocyte antigen 96 [K05400]
* MAP2K4 (104638320): dual specificity mitogen-activated protein kinase kinase 4 [K04430; EC 2.7.12.2]
* MAPK11 (104638381): mitogen-activated protein kinase 11 [K04441; EC 2.7.11.24]
* 104638437: LOW QUALITY PROTEIN: toll-like receptor 10 [K10169]
* TXN (104638485): thioredoxin [K03671]
* MAPK14 (104638505): mitogen-activated protein kinase 14 [K04441; EC 2.7.11.24]
* ACTR3 (104638509): actin-related protein 3 [K18584]
* 104638551: tubulin alpha [K07374]
* RAB7A (104638669): ras-related protein Rab-7a isoform X1 [K07897; EC 3.6.5.2]
* MYL2 (104638679): myosin regulatory light chain 2, ventricular/cardiac muscle isoform [K10351]
* ACTR10 (104638948): actin-related protein 10 [K16576]
* PLEKHM1 (104639099): LOW QUALITY PROTEIN: pleckstrin homology domain-containing family M member 1 [K23282]
* CYTH3 (104639364): cytohesin-3 [K18441]
* ARPC2 (104639414): actin-related protein 2/3 complex subunit 2 [K05758]
* CYFIP2 (104639441): cytoplasmic FMR1 interacting protein [K05749]
* RAB7B (104639484): ras-related protein Rab-7b [K07898]
* 104639532: cytochrome c [K08738]
* KIF5C (104639555): kinesin heavy chain isoform 5C [K10396; EC 5.6.1.3]
* 104639624: caspase-3-like [K04397; EC 3.4.22.60]
* MAP2K1 (104639949): dual specificity mitogen-activated protein kinase kinase 1 [K04368; EC 2.7.12.2]
* PFN2 (104640043): profilin-2 [K05759]
* RIPK2 (104640084): receptor-interacting serine/threonine-protein kinase 2 [K08846; EC 2.7.11.1]
* 104640112: tubulin alpha [K07374]
* AKT1 (104640250): RAC-alpha serine/threonine-protein kinase [K04456; EC 2.7.11.1]
* CYCS (104640331): cytochrome c [K08738]
* KLC4 (104640460): kinesin light chain [K10407]
* 104640475: caspase-1-like [K01370; EC 3.4.22.36]
* TXN2 (104640578): thioredoxin, mitochondrial [K03671]
* MAP2K6 (104640593): dual specificity mitogen-activated protein kinase kinase 6 [K04433; EC 2.7.12.2]
* PODXL (104640812): podocalyxin [K06817]
* NLRC4 (104640928): NLR family CARD domain-containing protein 4 [K12805]
* VPS18 (104640948): vacuolar protein sorting-associated protein 18 homolog [K20181]
* TAB3 (104641034): TGF-beta-activated kinase 1 and MAP3K7-binding protein 3 [K12793]
* ELMO2 (104641080): engulfment and cell motility protein 2 [K18985]
* ACTR2 (104641105): actin-related protein 2 [K17260]
* TRAF6 (104641124): TNF receptor-associated factor 6 [K03175; EC 2.3.2.27]
* VPS33A (104641160): vacuolar protein sorting-associated protein 33A [K20182]
* MAPK1 (104641266): LOW QUALITY PROTEIN: mitogen-activated protein kinase 1-like [K04371; EC 2.7.11.24]
* RHOA (104641328): transforming protein RhoA [K04513]
* 104641522: tubulin alpha [K07374]
* ARPC5 (104641558): actin-related protein 2/3 complex subunit 5 [K05754]
* RAB5C (104641627): ras-related protein Rab-5C isoform X1 [K07889]
* MAPK8 (104641693): mitogen-activated protein kinase 8 isoform X1 [K04440; EC 2.7.11.24]
* CASP3 (104641770): caspase-3 [K02187; EC 3.4.22.56]
* TAB2 (104641813): TGF-beta-activated kinase 1 and MAP3K7-binding protein 2 [K04404]
* CDC42 (104641862): cell division control protein 42 homolog isoform X1 [K04393]
* 104641864: dynein light chain LC8-type [K10418]
* DYNC1I2 (104641973): dynein cytoplasmic 1 intermediate chain [K10415]
* TIRAP (104641984): toll/interleukin-1 receptor domain-containing adapter protein [K05403]
* ARL8B (104642110): ADP-ribosylation factor-like protein 8B [K07955]
* MAP3K7 (104642124): mitogen-activated protein kinase kinase kinase 7 isoform X1 [K04427; EC 2.7.11.25]
* DYNLL2 (104642281): dynein light chain LC8-type [K10418]
* CHUK (104642304): inhibitor of nuclear factor kappa-B kinase subunit alpha [K04467; EC 2.7.11.10]
* 104642331: toll-like receptor 2 type-2 [K10159]
* SNX9 (104642377): sorting nexin-9 [K17923]
* RALA (104642543): ras-related protein Ral-A [K07834]
* CSE1L (104642625): exportin-2 isoform X1 [K18423]
* ACBD3 (104642742): Golgi resident protein GCP60 [K23935]
* EXOC7 (104642850): exocyst complex component 7 [K07195]
* RHOH (104642877): rho-related GTP-binding protein RhoH [K07873]
* SNX33 (104643232): LOW QUALITY PROTEIN: sorting nexin-33 [K17923]
* IL1B (104643280): interleukin 1 beta [K04519]
* EXOC5 (104643434): exocyst complex component 5 [K19984]
* ARPC1B (104643585): actin-related protein 2/3 complex subunit 1B [K05757]
* TRAF2 (104643597): LOW QUALITY PROTEIN: TNF receptor-associated factor 2 [K03173; EC 2.3.2.27]
* TRADD (104643599): tumor necrosis factor receptor type 1-associated DEATH domain protein [K03171]
* KIF5B (104643604): kinesin-1 heavy chain [K10396; EC 5.6.1.3]
* TCF7L2 (104643624): transcription factor 7-like 2 [K04491]
* MAPK9 (104643707): mitogen-activated protein kinase 9 isoform X1 [K04440; EC 2.7.11.24]
* NFKB1 (104643753): nuclear factor NF-kappa-B p105 subunit [K02580]
* ANXA2 (104644128): annexin A2 [K17092]
* 104644152: receptor-interacting serine/threonine-protein kinase 2-like [K08846; EC 2.7.11.1]
* ARF1 (104644179): ADP-ribosylation factor 1 [K07937]

Compounds on the reference map, across all species
Lipopolysaccharide; 1-Phosphatidyl-D-myo-inositol; 1-Phosphatidyl-1D-myo-inositol 3-phosphate; Phosphatidylinositol-3,4,5-trisphosphate; 1-Phosphatidyl-1D-myo-inositol 3,4-bisphosphate

Diseases
* Typhoid fever (H00111)

Related pathways
* MAPK signaling pathway; Apoptosis; Necroptosis; NOD-like receptor signaling pathway
